Fatty acid biosynthesis in Micromonospora sediminicola

Class: Lipid metabolism. Proteins placed by automatic annotation (unreviewed entries).

Member: beta-ketoacyl-[acyl-carrier-protein] synthase III (EC 2.3.1.180). Genes: fabH (GA0070622_2068, A0A1A9B7K0)
  malonyl-[ACP] + acetyl-CoA + H(+) = 3-oxobutanoyl-[ACP] + CO2 + CoA [RHEA:12080]
Member: beta-ketoacyl-[acyl-carrier-protein] synthase I (EC 2.3.1.41); beta-ketoacyl-[acyl-carrier-protein] synthase II (EC 2.3.1.179). Genes: GA0070622_2066 (A0A1A9B7K5)
  a fatty acyl-[ACP] + malonyl-[ACP] + H(+) = a 3-oxoacyl-[ACP] + holo-[ACP] + CO2 [RHEA:22836]
  (9Z)-hexadecenoyl-[ACP] + malonyl-[ACP] + H(+) = 3-oxo-(11Z)-octadecenoyl-[ACP] + holo-[ACP] + CO2 [RHEA:55040]
Other members. Genes: acpP (GA0070622_2067, A0A1A9B867), GA0070622_3343 (A0A1A9B9X3), GA0070622_3141 (A0A1A9BAW7)
